Pathway: Monobactam biosynthesis - Nonomuraea coxensis
KEGG pathway ncx00261
Organism: Nonomuraea coxensis (Prokaryotes > Bacteria > Actinomycetota > Nonomuraea)
Genes are placed on KEGG's reference pathway by orthology. The organism may not use every step.
Class: Metabolism > Biosynthesis of other secondary metabolites

Monobactams are beta-lactam antibiotics containing a monocyclic beta-lactam nucleus, which is structurally different from penicillin and cephalosporin core structures with another fused ring. This diagram shows biosynthesis of nocardicin A, a naturally occurring monobactam, via the pentapeptide formed by condensation of L-4-hydroxyphenylglycine (L-pHPG), L-arginine and L-serine. Other naturally occurring monobactams are also shown but the biosynthetic pathway is not yet fully characterized. Sulfazecin and other 3-aminomonobactamic acid derivatives are derived from serine or threonine, and tabtoxinine-beta-lactam is a phytotoxin. Aztreonam, a synthetic monobactam originally isolated as SQ 26,180 from Chromobacterium violaceum, is the first clinically used monobactam.

Reactions:
* L-4-Hydroxyphenylglycine + L-Arginine + L-Serine => Nocardicin G. 5 ATP + 3 L-4-Hydroxyphenylglycine + L-Arginine + L-Serine + H2O <=> 5 AMP + 5 Diphosphate + Nocardicin G + L-4-Hydroxyphenylglycyl-L-arginine (R10880). Catalysed by MbtH protein: noc19 (Nocox_13370), Nocox_13670, Nocox_19915, Nocox_20050, Nocox_26470.
* L-Aspartate => 4-Phospho-L-aspartate. ATP + L-Aspartate <=> ADP + 4-Phospho-L-aspartate (R00480, EC 2.7.2.4). Catalysed by aspartate kinase: ask (Nocox_42100).
* Sulfate => Adenylyl sulfate. ATP + Sulfate <=> Diphosphate + Adenylyl sulfate (R00529, EC 2.7.7.4). Catalysed by sulfate adenylyltransferase subunit 1: cysNC (Nocox_37525); sulfate adenylyltransferase subunit 2: cysD (Nocox_37530); sulfate adenylyltransferase: sat_cysC (Nocox_37465).
* Pyruvate + L-Aspartate 4-semialdehyde => (2S,4S)-4-Hydroxy-2,3,4,5-tetrahydrodipicolinate. L-Aspartate 4-semialdehyde + Pyruvate <=> (2S,4S)-4-Hydroxy-2,3,4,5-tetrahydrodipicolinate + H2O (R10147, EC 4.3.3.7). Catalysed by 4-hydroxy-tetrahydrodipicolinate synthase: dapA1 (Nocox_10120), dapA2 (Nocox_41920).
* (2S,4S)-4-Hydroxy-2,3,4,5-tetrahydrodipicolinate => 2,3,4,5-Tetrahydrodipicolinate. 2,3,4,5-Tetrahydrodipicolinate + NAD+ + H2O <=> (2S,4S)-4-Hydroxy-2,3,4,5-tetrahydrodipicolinate + NADH + H+ (R04198, EC 1.17.1.8). Catalysed by 4-hydroxy-tetrahydrodipicolinate reductase: dapB (Nocox_09990).
* (2S,4S)-4-Hydroxy-2,3,4,5-tetrahydrodipicolinate => 2,3,4,5-Tetrahydrodipicolinate. 2,3,4,5-Tetrahydrodipicolinate + NADP+ + H2O <=> (2S,4S)-4-Hydroxy-2,3,4,5-tetrahydrodipicolinate + NADPH + H+ (R04199, EC 1.17.1.8). Catalysed by 4-hydroxy-tetrahydrodipicolinate reductase: dapB.
* L-Tyrosine + 4-Hydroxyphenylglyoxylate => L-4-Hydroxyphenylglycine + 3-(4-Hydroxyphenyl)pyruvate. 4-Hydroxyphenylglyoxylate + L-Tyrosine <=> L-4-Hydroxyphenylglycine + 3-(4-Hydroxyphenyl)pyruvate (R06626, EC 2.6.1.103). Catalysed by (S)-3,5-dihydroxyphenylglycine transaminase: noc3 (Nocox_13270).
* 3-(4-Hydroxyphenyl)pyruvate => (S)-4-Hydroxymandelate. 3-(4-Hydroxyphenyl)pyruvate + Oxygen <=> (S)-4-Hydroxymandelate + CO2 (R06632, EC 1.13.11.46). Catalysed by 4-hydroxymandelate synthase: noc2 (Nocox_13265).
* (S)-4-Hydroxymandelate => 4-Hydroxyphenylglyoxylate. (S)-4-Hydroxymandelate + Oxygen <=> 4-Hydroxyphenylglyoxylate + Hydrogen peroxide (R06633, EC 1.1.3.46). Catalysed by 4-hydroxymandelate oxidase: noc1 (Nocox_13260).

Other genes on the map:
* asd (Nocox_42095): Aspartate-semialdehyde dehydrogenase [K00133; EC 1.2.1.11]
